Entner-Doudoroff pathway in Candidatus Methylopumilus turicensis

Class: Carbohydrate metabolism. Proteins placed by automatic annotation (unreviewed entries).

Member: phosphogluconate dehydratase (EC 4.2.1.12). Genes: edd (BN1209_1306, A0A0B7IZ09)
  6-phospho-D-gluconate = 2-dehydro-3-deoxy-6-phospho-D-gluconate + H2O [RHEA:17277]
